Organism: Zea mays
Source: MapMan bin assignment (PLAZA 5.0)

Genes assigned to this bin (1):
- LOC100384314 (uncharacterized LOC100384314)

MapMan bin: Vesicle trafficking > post-Golgi trafficking > vesicle tethering > GARP/EARP complexes > EARP-specific component Syndetin-like
Identifier: 22.3.4.8.5
Parent bin: Vesicle trafficking > post-Golgi trafficking > vesicle tethering > GARP/EARP complexes
